Organism: Bradyrhizobium macuxiense. Proteins placed by automatic annotation (unreviewed entries).

Member: molybdopterin synthase (EC 2.8.1.12). Genes: AS156_32535 (A0A109K1C2), FBZ93_105332 (A0A560M174)
  2 [molybdopterin-synthase sulfur-carrier protein]-C-terminal-Gly-aminoethanethioate + cyclic pyranopterin phosphate + H2O = molybdopterin + 2 [molybdopterin-synthase sulfur-carrier protein]-C-terminal Gly-Gly + 2 H(+) [RHEA:26333]
Member: molybdopterin molybdotransferase (EC 2.10.1.1). Genes: AS156_39105 (A0A109JYC6), AS156_31785 (A0A109K210), AS156_31755 (A0A109K2G8), AS156_31790 (A0A120FQX9), FBZ93_11755 (A0A560L086), FBZ93_11754 (A0A560L0K4), FBZ93_11222 (A0A560L9E2), FBZ93_103465 (A0A560MCW9)
  adenylyl-molybdopterin + molybdate = Mo-molybdopterin + AMP + H(+) [RHEA:35047]
Member: GTP 3',8-cyclase (EC 4.1.99.22). Genes: moaA (AS156_13715, A0A109JKX8), moaA (FBZ93_106398, A0A560LTE3), moaA (FBZ93_101762, A0A560MJH9)
  GTP + AH2 + S-adenosyl-L-methionine = (8S)-3',8-cyclo-7,8-dihydroguanosine 5'-triphosphate + 5'-deoxyadenosine + L-methionine + A + H(+) [RHEA:49576]
Member: cyclic pyranopterin monophosphate synthase (EC 4.6.1.17). Genes: moaC (AS156_39175, A0A109JYA1), moaC (FBZ93_103483, A0A560MCX2)
  (8S)-3',8-cyclo-7,8-dihydroguanosine 5'-triphosphate = cyclic pyranopterin phosphate + diphosphate [RHEA:49580]
Other members. Genes: AS156_04545 (A0A109JWN2), FBZ93_106131 (A0A560LS15)

Pathway: molybdopterin biosynthesis (cofactor biosynthesis) in Bradyrhizobium macuxiense.
